Nucleotide excision repair - Anoxybacillus flavithermus
KEGG pathway afl03420
Organism: Anoxybacillus flavithermus (Prokaryotes > Bacteria > Bacilli > Anoxybacillus)
Genes are placed on KEGG's reference pathway by orthology. The organism may not use every step.
Class: Genetic Information Processing > Replication and repair

Nucleotide excision repair (NER) is a mechanism to recognize and repair bulky DNA damage caused by compounds, environmental carcinogens, and exposure to UV-light. In humans hereditary defects in the NER pathway are linked to at least three diseases: xeroderma pigmentosum (XP), Cockayne syndrome (CS), and trichothiodystrophy (TTD). The repair of damaged DNA involves at least 30 polypeptides within two different sub-pathways of NER known as transcription-coupled repair (TCR-NER) and global genome repair (GGR-NER). TCR refers to the expedited repair of lesions located in the actively transcribed strand of genes by RNA polymerase II (RNAP II). In GGR-NER the first step of damage recognition involves XPC-hHR23B complex together with XPE complex (in prokaryotes, uvrAB complex). The following steps of GGR-NER and TCR-NER are similar.

Genes:
- mfd (Aflv_0048): Transcription-repair coupling factor (helicase, mfd) [K03723; EC 5.6.2.4]
- uvrA (Aflv_2546): Excinuclease ABC (subunit A, ATPase) [K03701]
- uvrB (Aflv_2547): Excinuclease ABC (subunit B, helicase) [K03702]
- uvrC (Aflv_0578): Excinuclease ABC subunit [K03703]
